A KEGG organism pathway
Organism: Planococcus faecalis (Prokaryotes > Bacteria > Bacilli > Planococcus)
Genes are placed on KEGG's reference pathway by orthology. The organism may not use every step.

[Reactions]
- D-Glucose 1-phosphate => dTDP-glucose. dTTP + D-Glucose 1-phosphate <=> Diphosphate + dTDP-glucose (R02328, EC 2.7.7.24). Catalysed by glucose-1-phosphate thymidylyltransferase: AJGP001_13145.
- dTDP-glucose => dTDP-4-oxo-6-deoxy-D-glucose. dTDP-glucose <=> dTDP-4-oxo-6-deoxy-D-glucose + H2O (R06513, EC 4.2.1.46). Catalysed by dTDP-glucose 4,6-dehydratase: AJGP001_13140, AJGP001_13545.

The pathway described above: Acarbose and validamycin biosynthesis - Planococcus faecalis
KEGG pathway pfae00525
Class: Metabolism > Biosynthesis of other secondary metabolites
